Menaquinone biosynthesis in Aureimonas flava

Class: Quinol/quinone metabolism. Proteins placed by automatic annotation (unreviewed entries).

Sub-pathway: menaquinol from 1,4-dihydroxy-2-naphthoate
Step 2 of 2: demethylmenaquinone methyltransferase (EC 2.1.1.163); 2-methoxy-6-polyprenyl-1,4-benzoquinol methylase (EC 2.1.1.201). Genes: ubiE (D3218_10440, A0A3A1WLG5)
  a 2-demethylmenaquinol + S-adenosyl-L-methionine = a menaquinol + S-adenosyl-L-homocysteine + H(+) [RHEA:42640]
  a 2-methoxy-6-(all-trans-polyprenyl)benzene-1,4-diol + S-adenosyl-L-methionine = a 5-methoxy-2-methyl-3-(all-trans-polyprenyl)benzene-1,4-diol + S-adenosyl-L-homocysteine + H(+) [RHEA:28286]
